Folate Metabolism in Mycobacterium kansasii ATCC 12478
Subsystem of EMBL GEMs Mycobacterium kansasii ATCC 12478, a genome-scale metabolic model of Mycobacterium kansasii ATCC 12478. It holds 12 reactions and 11 genes.
The model file names no subsystems; reactions are grouped by the subsystem or pathway that their identifiers have in BiGG, VMH, KEGG or MetaCyc, so a group may be only a fragment of its pathway.

1. Folate reductase (FOLR2), EC 1.5.1.3
   NADPH + Folate → 7,8-Dihydrofolate + NADP+  (cytosol)
   Genes: MKAN_RS23945

2. Glycolaldehyde dehydrogenase (GCALDD), EC 1.2.1.21
   Glycolaldehyde + H2O + NAD+ → Glycolate + 2 H+ + NADH  (cytosol)
   Genes: MKAN_RS21800

3. 2-amino-4-hydroxy-6-hydroxymethyldihydropteridine diphosphokinase (HPPK)
   ATP + 2 Amino 4 hydroxy 6 hydroxymethyl 7 8 dihydropteridine → AMP + H+ + 2 Amino 4 hydroxy 6 hydroxymethyl 7 8 dihydropteridine diphosphate  (cytosol)
   Genes: folK

4. Dihydropteroate synthase (FOLD3), EC 2.5.1.15
   4-Aminobenzoate + 2 Amino 4 hydroxy 6 hydroxymethyl 7 8 dihydropteridine diphosphate → Dihydropteroate + Diphosphate  (cytosol)
   Genes: folP or WP_036392806.1

5. Aminomethyltransferase (FOMETRi), EC 2.1.2.10
   5-Formyltetrahydrofolate + H+ → H2O + 5,10-Methenyltetrahydrofolate  (cytosol)
   Genes: gcvT or MKAN_RS08430

6. Methenyltetrahydrofolate cyclohydrolase (MTHFC), EC 3.5.4.9
   H2O + 5,10-Methenyltetrahydrofolate ⇌ 10-Formyltetrahydrofolate + H+  (cytosol)
   Genes: MKAN_RS19630

7. Formyltetrahydrofolate deformylase (FTHFD), EC 3.5.1.10
   10-Formyltetrahydrofolate + H2O → Formate + H+ + 5,6,7,8-Tetrahydrofolate  (cytosol)
   Genes: purU

8. Glycine Cleavage System (GLYCL), EC 2.1.2.10
   Glycine + NAD+ + 5,6,7,8-Tetrahydrofolate → CO2 + 5,10-Methylenetetrahydrofolate + NADH + Ammonium  (cytosol)
   Genes: gcvH

9. Methylenetetrahydrofolate dehydrogenase (NADP) (MTHFD), EC 1.5.1.5
   5,10-Methylenetetrahydrofolate + NADP+ ⇌ 5,10-Methenyltetrahydrofolate + NADPH  (cytosol)
   Genes: MKAN_RS19630

10. Tetrahydrofolate aminomethyltransferase (THFAT), EC 2.1.2.10
   H2O + 5,10-Methenyltetrahydrofolate → 5-Formyltetrahydrofolate + H+  (cytosol)

11. 5 formethyltetrahydrofolate cyclo ligase (FTHFCL), EC 6.3.3.2
   5-Formyltetrahydrofolate + ATP → ADP + 5,10-Methenyltetrahydrofolate + Phosphate  (cytosol)
   Genes: MKAN_RS08430

12. Methylenetetrahydrofolate dehydrogenase  NAD (MTHFD2i), EC 1.5.1.15
   5,10-Methylenetetrahydrofolate + NAD+ → 5,10-Methenyltetrahydrofolate + NADH  (cytosol)
   Genes: MKAN_RS09400 or MKAN_RS19630